Isoquinoline alkaloid biosynthesis in Delftia sp. (strain Cs1-4)
Subsystem of Path2Models BMID000000141343, a genome-scale metabolic model of Delftia sp. (strain Cs1-4). It holds 2 reactions and 11 genes.
The model assigns no subsystems; reactions are grouped by the KEGG pathway of their KEGG reaction, so a group may be only a fragment of its pathway. Arrows are two-way because the pipeline did not curate directions.

1. L-tyrosine:2-oxoglutarate aminotransferase, EC 2.6.1.1, 2.6.1.5, 2.6.1.57, 2.6.1.9
   2-oxoglutarate + L-tyrosine zwitterion <-> 3-(4-hydroxyphenyl)pyruvate + L-glutamate  (intracellular)
   Genes: DelCs14_0830 or DelCs14_0156 or DelCs14_1093 or DelCs14_3954 or DelCs14_2797 or DelCs14_4516 or MetaCyc_GH2F_4591_MONOMER or MetaCyc_GH2F_545_MONOMER or MetaCyc_GH2F_955_MONOMER or MetaCyc_GH2F_3990_MONOMER or MetaCyc_GH2F_4283_MONOMER

2. L-Tyrosine:oxygen oxidoreductase (deaminating), EC 1.4.3.2
   H(+) + H2O + dioxygen + L-tyrosine zwitterion <-> H(+) + NH4(+) + 3-(4-hydroxyphenyl)pyruvate + hydrogen peroxide  (intracellular)
   Genes: DelCs14_0156 or DelCs14_0830 or DelCs14_1093 or DelCs14_2797 or DelCs14_3954 or DelCs14_4516

Genes: DelCs14_0830, DelCs14_0156, DelCs14_1093, DelCs14_3954, DelCs14_2797, DelCs14_4516, MetaCyc_GH2F_4591_MONOMER, MetaCyc_GH2F_545_MONOMER, MetaCyc_GH2F_955_MONOMER, MetaCyc_GH2F_3990_MONOMER, MetaCyc_GH2F_4283_MONOMER